Gut microbiome atlas model msp_1640: Thiamine metabolism
Organism: unclassified Bacteroidales [Alistipes] sp. CAG:831 (metagenomic species pangenome msp_1640)
10 reactions.
The model file names no subsystems; reactions are grouped by the subsystem or pathway that their identifiers have in BiGG, VMH, KEGG or MetaCyc, so a group may be only a fragment of its pathway.

1. ATP:4-amino-5-hydroxymethyl-2-methylpyrimidine 5-phosphotransferase, EC 2.7.1.49
   ATP + Toxopyrimidine => ADP + 4-Amino-5-phosphomethyl-2-methylpyrimidine  (cytosol)

2. ATP:4-amino-2-methyl-5-phosphomethylpyrimidine phosphotransferase, EC 2.7.4.7
   ATP + 4-Amino-5-phosphomethyl-2-methylpyrimidine <=> ADP + 4-Amino-2-methyl-5-diphosphomethylpyrimidine  (cytosol)

3. 2-Methyl-4-amino-5-hydroxymethylpyrimidine-diphosphate:4-methyl-5-, EC 2.5.1.3
   H+ + 4-Methyl-5--2-phosphoethyl-thiazole + 4-Amino-2-methyl-5-diphosphomethylpyrimidine <=> PPi + Thiamine phosphate  (cytosol)

4. ATP:thiamin-phosphate phosphotransferase, EC 2.7.4.16
   ATP + Thiamine phosphate <=> ADP + TPP  (cytosol)

5. Thiamin diphosphate phosphohydrolase, EC 3.6.1.15
   H2O + TPP => Phosphate + H+ + Thiamine phosphate  (cytosol)

6. thiamin phosphatase, extracellular, EC 3.1.3.-, 3.1.3.2
   H2O + Thiamine phosphate => Phosphate + H+ + Thiamin  (cytosol)

7. ATP:thiamin pyrophosphotransferase, EC 2.7.6.2
   ATP + Thiamin => AMP + TPP  (cytosol)

8. ATP:thiamin pyrophosphotransferase, EC 2.7.4.15, 2.7.6.2
   ATP + TPP <=> ADP + Thiamin triphosphate  (cytosol)

9. ATP:4-methyl-5-(2-hydroxyethyl)-thiazole 2-phosphotransferase, EC 2.7.1.50
   ATP + 4-Methyl-5--2-hydroxyethyl-thiazole => ADP + 4-Methyl-5--2-phosphoethyl-thiazole  (cytosol)

10. 1-Deoxy-D-xylulose-5-phosphate pyruvate-lyase (carboxylating), EC 2.2.1.7
   Pyruvate + H+ + Glyceraldehyde3-phosphate => CO2 + 1-deoxy-D-xylulose5-phosphate  (cytosol)